# Amino acid metabolism > biosynthesis > glutamate family > glutamate-derived amino acids > arginine > carbamoyl phosphate synthetase heterodimer > small subunit

Organism: Medicago truncatula
Source: MapMan bin assignment (PLAZA 5.0)

Genes assigned to this bin (2):
- Medtr3g095490
- Medtr4g103830

Identifier: 4.1.1.1.2.1.2
Parent bin: Amino acid metabolism > biosynthesis > glutamate family > glutamate-derived amino acids > arginine > carbamoyl phosphate synthetase heterodimer
